Organism: Chlorocebus sabaeus
Source: Rat Genome Database Pathway Ontology annotations
Evidence codes: ISO sequence orthology

Genes annotated directly (3):
- CASP3 (caspase 3): ISO PMID:10646526
- MFN2 (mitofusin 2): ISO PMID:26485208
- SNCA (synuclein alpha): ISO PMID:16837598

Further genes annotated to more specific terms (111):
IKBKB, BIRC3, MAP2K7, HRK, MAPK9, BTK, ITCH, PIK3R3, TRAF2, NSMAF, BIK, TRAF1, MAP2K3, RNF31, MAP3K1, ADAM17, MAP4K2, PRKCI, FAIM2, MAP3K5, TNFSF10, PIK3R1, PRKCZ, DAP3, MAPK1,
SQSTM1, BID, BAD, SRC, STAT1, TNF, RBCK1, BCL2A1, RIPK1, PDPK1, BCL2L1, SYK, MAP2K4, BNIP1, PIK3CB, TNFRSF10B, MAPK8, NFKB1, TNFRSF10A, TAB3, SMPD2, TNFRSF1A, TXN, MAP3K3, MAP2K6,
CASP9, EZR, TRADD, TAB1, LOC103215471, BCL2L10, MAPK3, RNF11, BBC3, CLTC, XIAP, TRAF5, TNIK, PMAIP1, BCL2L11, HTRA2, CYLD, CHUK, CAV1, RELA, MAPK14, AKT1, PIK3CD, BAX, RFFL,
LOC103232832, PIK3CA, FASLG, CASP8, BNIP3, MCL1, CASP10, BMF, MAP4K4, RACK1, RFC1, BNIP3L, CFLAR, TAX1BP1, CASP7, FADD, MAP4K3, BCL2, MAPK10, SMPD1, TNFRSF1B, MAPK11, BAK1, APAF1, MADD,
BAG4, BIRC2, SHARPIN, MAP4K5, TAB2, NRK, BOK, PIK3R2, CYCS, MAP3K7, TNFAIP3

Pathway: apoptotic cell death pathway
Apoptosis is a programmed cell death pathway that is characterized by particular morphological features such as membrane blebbing and DNA fragmentation. It can be intrinsic or extrinsic and involves the activation of caspases.
Identifier: PW:0000009
Parent terms: is a programmed cell death pathway
Child terms with annotated genes: intrinsic apoptotic pathway (26); extrinsic apoptotic pathway (89)
